Vitamin B6 metabolism in Bacillus licheniformis HRBL 15TDI7
Subsystem of AGORA2 Bacillus licheniformis HRBL 15TDI7, a genome-scale metabolic model of Bacillus licheniformis HRBL 15TDI7, version 2.01. It holds 5 reactions and 8 genes.

- D-Erythrose 4-phosphate + H2O + NAD+ ⇌ 4-Phospho-D-erythronate + 2 H+ + NADH in the cytosol. Erythrose 4-phosphate dehydrogenase (EC 1.2.1.72), encoded by Bacillus_licheniformis_HRBL_15TDI7__.RAST.CDS.3884. MetaNetX MNXR1822.
- Glyceraldehyde 3-phosphate + L-glutamine + D-ribulose 5-phosphate(2-) → L-glutamate + 3 H2O + H+ + phosphate + Pyridoxal 5-phosphate in the cytosol. Pyridoxine biosynthesis glutamine amidotransferase (EC 2.4.2.-), encoded by Bacillus_licheniformis_HRBL_15TDI7__.RAST.CDS.13 or Bacillus_licheniformis_HRBL_15TDI7__.RAST.CDS.12. MetaNetX MNXR79873.
- L-glutamate + 2-Oxo-3-hydroxy-4-phosphobutanoate ⇌ 2-Oxoglutarate + O-Phospho-4-hydroxy-L-threonine in the cytosol. O-Phospho-4-hydroxy-L-threonine:2-oxoglutarate aminotransferase (EC 2.6.1.52), encoded by Bacillus_licheniformis_HRBL_15TDI7__.RAST.CDS.1099. MetaNetX MNXR32039.
- H2O + O-Phospho-4-hydroxy-L-threonine → 4-Hydroxy-L-threonine + phosphate in the cytosol. 4-Hydroxy-L-threonine synthase (EC 4.2.3.1), encoded by Bacillus_licheniformis_HRBL_15TDI7__.RAST.CDS.3676. MetaNetX MNXR239.
- NAD+ + O-Phospho-4-hydroxy-L-threonine ⇌ 2-Amino-3-oxo-4-phosphonooxybutyrate + H+ + NADH in the cytosol. NAD-dependent threonine 4-phosphate dehydrogenase (EC 1.1.1.262), encoded by Bacillus_licheniformis_HRBL_15TDI7__.RAST.CDS.3770 or Bacillus_licheniformis_HRBL_15TDI7__.RAST.CDS.3920 or Bacillus_licheniformis_HRBL_15TDI7__.RAST.CDS.3771. MetaNetX MNXR85368.

Genes: Bacillus_licheniformis_HRBL_15TDI7__.RAST.CDS.3676, Bacillus_licheniformis_HRBL_15TDI7__.RAST.CDS.3884, Bacillus_licheniformis_HRBL_15TDI7__.RAST.CDS.1099, Bacillus_licheniformis_HRBL_15TDI7__.RAST.CDS.3770, Bacillus_licheniformis_HRBL_15TDI7__.RAST.CDS.3920, Bacillus_licheniformis_HRBL_15TDI7__.RAST.CDS.3771, Bacillus_licheniformis_HRBL_15TDI7__.RAST.CDS.13, Bacillus_licheniformis_HRBL_15TDI7__.RAST.CDS.12